Organism: Microcella alkalica. Proteins placed by automatic annotation (unreviewed entries).

Member: glucose-1-phosphate adenylyltransferase (EC 2.7.7.27). Genes: glgC (FHX53_000711, A0A839E6J9)
  alpha-D-glucose 1-phosphate + ATP + H(+) = ADP-alpha-D-glucose + diphosphate [RHEA:12120]
Member: maltokinase (EC 2.7.1.175). Genes: FHX53_000407 (A0A839E6S8)
  D-maltose + ATP = alpha-maltose 1-phosphate + ADP + H(+) [RHEA:31915]
Other members. Genes: glgB (FHX53_000903, A0A839ECB1)

Pathway: glycogen biosynthesis (glycan biosynthesis) in Microcella alkalica.
